Cysteine biosynthesis in Niabella soli DSM 19437

Genome GCF_000243115.2 (Bacteroidota); 6 of 8 orthologous groups present.

- CysN, Sulfate adenylyltransferase large subunit (COG2895; EC 2.7.7.4): NIASO_RS16840 (WP_008587904.1, 413 aa)
  sulfate + ATP + H(+) = adenosine 5'-phosphosulfate + diphosphate
- CysH, Phosphoadenylyl sulfate (PAPS) reductase (COG0175; EC 1.8.4.8): NIASO_RS16845 (WP_008587906.1, 302 aa), NIASO_RS16850 (WP_008587907.1, 234 aa)
  [thioredoxin]-disulfide + sulfite + adenosine 3',5'-bisphosphate + 2 H(+) = [thioredoxin]-dithiol + 3'-phosphoadenylyl sulfate
- CysJ, Sulfite reductase alpha subunit (flavoprotein) (COG0369; EC 1.8.1.2): NIASO_RS16830 (WP_008587900.1, 564 aa)
  hydrogen sulfide + 3 NADP(+) + 3 H2O = sulfite + 3 NADPH + 4 H(+)
- CysI, Sulfite reductase beta subunit (hemoprotein) (COG0155; EC 1.8.1.2): NIASO_RS16825 (WP_008587898.1, 556 aa)
  hydrogen sulfide + 3 NADP(+) + 3 H2O = sulfite + 3 NADPH + 4 H(+)
- CysE, Serine acetyltransferase (COG1045; EC 2.3.1.30): NIASO_RS04840 (WP_245605229.1, 277 aa), NIASO_RS16820 (WP_008587896.1, 281 aa)
  L-serine + acetyl-CoA = O-acetyl-L-serine + CoA
- CysK, Cysteine synthase (COG0031; EC 2.5.1.47): NIASO_RS00290 (WP_008582321.1, 453 aa), NIASO_RS04835 (WP_008583011.1, 290 aa)
  O-acetyl-L-serine + hydrogen sulfide = L-cysteine + acetate
Not found in this genome: MET3 (COG2046), CysC (COG0529)
